Propanoate degradation in Corynebacterium halotolerans YIM 70093 = DSM 44683

Class: Organic acid metabolism. Proteins placed by automatic annotation (unreviewed entries).

Member: aconitate hydratase (EC 4.2.1.3); 2-methylisocitrate dehydratase (EC 4.2.1.99). Genes: A605_07515 (M1NYE2)
  citrate = D-threo-isocitrate [RHEA:10336]
  (2S,3R)-3-hydroxybutane-1,2,3-tricarboxylate = 2-methyl-cis-aconitate + H2O [RHEA:17941]
Member: methylisocitrate lyase (EC 4.1.3.30). Genes: A605_03260 (M1NVZ2)
  (2S,3R)-3-hydroxybutane-1,2,3-tricarboxylate = pyruvate + succinate [RHEA:16809]
Member: 2-methylisocitrate dehydratase (EC 4.2.1.99). Genes: leuC (A605_06615, M1NXU7)
  (2S,3R)-3-hydroxybutane-1,2,3-tricarboxylate = 2-methyl-cis-aconitate + H2O [RHEA:17941]
